One subsystem of EMBL GEMs Acetitomaculum ruminis DSM 5522, a genome-scale metabolic model of Acetitomaculum ruminis DSM 5522: 28 reactions and 9 genes.
The model file names no subsystems; reactions are grouped by the subsystem or pathway that their identifiers have in BiGG, VMH, KEGG or MetaCyc, so a group may be only a fragment of its pathway.

1. Acetyl-CoA C-acyltransferase (tetradecanoyl-CoA) (r), EC 2.3.1.9
   Acetyl-CoA + Tetradecanoyl-CoA (n-C14:0CoA) <=> 3-Oxohexadecanoyl-CoA + CoA  (cytosol)

2. 3-hydroxyacyl-CoA dehydrogenase (3-oxohexadecanoyl-CoA), EC 1.1.1.35
   3-Oxohexadecanoyl-CoA + H+ + NADH <=> (S)-3-Hydroxyhexadecanoyl-CoA + NAD+  (cytosol)

3. 3-hydroxyacyl-CoA dehydratase (3-hydroxyhexadecanoyl-CoA), EC 4.2.1.74
   (S)-3-Hydroxyhexadecanoyl-CoA <=> H2O + Trans-Hexadec-2-enoyl-CoA  (cytosol)

4. 3-cis-2-trans-enoyl-CoA isomerase, EC 5.3.3.8
   Hexadecenoyl-CoA (n-C16:1CoA) <=> Trans-Hexadec-2-enoyl-CoA  (cytosol)
   Genes: WP_092870678.1

5. Acetyl-CoA carboxylase, EC 6.4.1.2
   Acetyl-CoA + ATP + Bicarbonate => ADP + H+ + Malonyl-CoA + Phosphate  (cytosol)
   Genes: WP_092873491.1 and WP_092873496.1 and WP_092873498.1 and WP_092873500.1

6. Malonyl-CoA-ACP transacylase, EC 2.3.1.86
   Acyl carrier protein + Malonyl-CoA <=> CoA + Malonyl-[acyl-carrier protein]  (cytosol)
   Genes: WP_092870161.1 and WP_092873482.1

7. Beta-ketoacyl-ACP synthase, EC 2.3.1.86
   Acetyl-ACP + H+ + Malonyl-[acyl-carrier protein] => Acyl carrier protein + Acetoacetyl-ACP + CO2  (cytosol)
   Genes: WP_092873488.1

8. Acetyl-CoA ACP transacylase, EC 2.3.1.86
   Acyl carrier protein + Acetyl-CoA <=> Acetyl-ACP + CoA  (cytosol)
   Genes: WP_092873488.1

9. Beta-ketoacyl-ACP synthase (2), EC 2.3.1.180
   Acetyl-CoA + H+ + Malonyl-[acyl-carrier protein] => Acetoacetyl-ACP + CO2 + CoA  (cytosol)
   Genes: WP_092873488.1

10. Malonyl-ACP decarboxylase, EC 4.1.1.87
   H+ + Malonyl-[acyl-carrier protein] => Acetyl-ACP + CO2  (cytosol)
   Genes: WP_092873488.1

11. Acyl-CoA dehydrogenase (tetradecanoyl-CoA), EC 1.3.99.3
   FAD + Tetradecanoyl-CoA (n-C14:0CoA) <=> FADH2 + Trans-Tetradec-2-enoyl-CoA  (cytosol)

12. 3-cis-2-trans-enoyl-CoA isomerase, EC 5.3.3.8
   Tetradecenoyl-CoA (n-C14:1CoA) <=> Trans-Tetradec-2-enoyl-CoA  (cytosol)
   Genes: WP_092870678.1

13. CDP-Diacylglycerol pyrophostatase (Ecoli)
   H2O + 0.02 CDPdiacylglycerol (E coli) => CMP + 2 H+ + 0.02 Phosphatidate (E.coli)  (cytosol)

14. CDP-Diacylglycerol synthetase (Ecoli)
   CTP + H+ + 0.02 Phosphatidate (E.coli) <=> Diphosphate + 0.02 CDPdiacylglycerol (E coli)  (cytosol)
   Genes: WP_092874271.1

15. 3-hydroxyacyl-CoA dehydrogenase (acetoacetyl-CoA), EC 1.1.1.35
   Acetoacetyl-CoA + H+ + NADH <=> (S)-3-Hydroxybutanoyl-CoA + NAD+  (cytosol)

16. 3-hydroxyacyl-CoA dehydrogenase (acetoacetyl-CoA), EC 1.1.1.35
   (S)-3-Hydroxybutanoyl-CoA + NAD+ => Acetoacetyl-CoA + H+ + NADH  (cytosol)
   Genes: WP_092870678.1

17. 3-hydroxyacyl-CoA dehydrogenase (3-oxohexanoyl-CoA), EC 1.1.1.35
   3-Oxohexanoyl-CoA + H+ + NADH <=> (S)-3-Hydroxyhexanoyl-CoA + NAD+  (cytosol)

18. 3-hydroxyacyl-CoA dehydrogenase (3-oxohexanoyl-CoA), EC 1.1.1.35
   (S)-3-Hydroxyhexanoyl-CoA + NAD+ => 3-Oxohexanoyl-CoA + H+ + NADH  (cytosol)
   Genes: WP_092870678.1

19. 3-hydroxyacyl-CoA dehydrogenase (3-oxooctanoyl-CoA), EC 1.1.1.35
   3-Oxooctanoyl-CoA + H+ + NADH <=> (S)-3-Hydroxyoctanoyl-CoA + NAD+  (cytosol)

20. 3-hydroxyacyl-CoA dehydrogenase (3-oxooctanoyl-CoA), EC 1.1.1.35
   (S)-3-Hydroxyoctanoyl-CoA + NAD+ => 3-Oxooctanoyl-CoA + H+ + NADH  (cytosol)
   Genes: WP_092870678.1

21. 3-hydroxyacyl-CoA dehydrogenase (3-oxodecanoyl-CoA), EC 1.1.1.35
   3-Oxodecanoyl-CoA + H+ + NADH <=> (S)-3-Hydroxydecanoyl-CoA + NAD+  (cytosol)

22. 3-hydroxyacyl-CoA dehydrogenase (3-oxodecanoyl-CoA), EC 1.1.1.35
   (S)-3-Hydroxydecanoyl-CoA + NAD+ => 3-Oxodecanoyl-CoA + H+ + NADH  (cytosol)
   Genes: WP_092870678.1

23. 3-hydroxyacyl-CoA dehydrogenase (3-oxododecanoyl-CoA), EC 1.1.1.35
   3-Oxododecanoyl-CoA + H+ + NADH <=> (S)-3-Hydroxydodecanoyl-CoA + NAD+  (cytosol)

24. 3-hydroxyacyl-CoA dehydrogenase (3-oxododecanoyl-CoA), EC 1.1.1.35
   (S)-3-Hydroxydodecanoyl-CoA + NAD+ => 3-Oxododecanoyl-CoA + H+ + NADH  (cytosol)
   Genes: WP_092870678.1

25. 3-hydroxyacyl-CoA dehydrogenase (3-oxotetradecanoyl-CoA), EC 1.1.1.35
   3-Oxotetradecanoyl-CoA + H+ + NADH <=> (S)-3-Hydroxytetradecanoyl-CoA + NAD+  (cytosol)

26. 3-hydroxyacyl-CoA dehydrogenase (3-oxotetradecanoyl-CoA), EC 1.1.1.35
   (S)-3-Hydroxytetradecanoyl-CoA + NAD+ => 3-Oxotetradecanoyl-CoA + H+ + NADH  (cytosol)
   Genes: WP_092870678.1

27. 3-hydroxyacyl-CoA dehydrogenase (3-oxooctadecanoyl-CoA), peroxisomal, EC 1.1.1.35
   3-Oxooctadecanoyl-CoA + H+ + NADH <=> (S)-3-Hydroxyoctadecanoyl-CoA + NAD+  (cytosol)

28. 3-hydroxyacyl-CoA dehydrogenase (3-oxooctadecanoyl-CoA), EC 1.1.1.35
   (S)-3-Hydroxyoctadecanoyl-CoA + NAD+ => 3-Oxooctadecanoyl-CoA + H+ + NADH  (cytosol)
   Genes: WP_092870678.1

Genes: WP_092873491.1, WP_092873496.1, WP_092873498.1, WP_092873500.1, WP_092873488.1, WP_092870678.1, WP_092874271.1, WP_092870161.1, WP_092873482.1

Subsystem: Membrane Lipid Metabolism